Pathway: Galactose metabolism - Tenacibaculum singaporense
KEGG pathway tsig00052
Organism: Tenacibaculum singaporense (Prokaryotes > Bacteria > Bacteroidota > Tenacibaculum)
Genes are placed on KEGG's reference pathway by orthology. The organism may not use every step.
Class: Metabolism > Carbohydrate metabolism

Reactions
  UDP-alpha-D-galactose <=> UDP-glucose. UDP-glucose <=> UDP-alpha-D-galactose (R00291, EC 5.1.3.2). Catalysed by UDP-glucose 4-epimerase: galE (D6T69_05735).
  D-Tagatose 6-phosphate <=> D-Tagatose 1,6-bisphosphate. D-Tagatose 6-phosphate + ATP <=> D-Tagatose 1,6-bisphosphate + ADP (R03236, EC 2.7.1.11). Catalysed by 6-phosphofructokinase 1: pfkA (D6T69_11510).
  D-Tagatose 6-phosphate <=> D-Tagatose 1,6-bisphosphate. CTP + D-Tagatose 6-phosphate <=> CDP + D-Tagatose 1,6-bisphosphate (R03237, EC 2.7.1.11). Catalysed by 6-phosphofructokinase 1: pfkA.
  D-Tagatose 6-phosphate <=> D-Tagatose 1,6-bisphosphate. UTP + D-Tagatose 6-phosphate <=> UDP + D-Tagatose 1,6-bisphosphate (R03238, EC 2.7.1.11). Catalysed by 6-phosphofructokinase 1: pfkA.
  D-Tagatose 6-phosphate <=> D-Tagatose 1,6-bisphosphate. ITP + D-Tagatose 6-phosphate <=> IDP + D-Tagatose 1,6-bisphosphate (R03239, EC 2.7.1.11). Catalysed by 6-phosphofructokinase 1: pfkA.
  D-Glucose 1-phosphate <=> alpha-D-Glucose 6-phosphate (R00959, EC 5.4.2.2). Catalysed by phosphoglucomutase: D6T69_09430.
